Organism: Acinetobacter halotolerans. Proteins placed by automatic annotation (unreviewed entries).

Other members. Genes: lspA (EXE30_11060, A0A4Q6XGG5)

Pathway: lipoprotein biosynthesis (signal peptide cleavage) (protein modification) in Acinetobacter halotolerans.
